# Prolactin signaling pathway - Perognathus longimembris pacificus (Pacific pocket mouse)
KEGG pathway plop04917
Organism: Perognathus longimembris pacificus (Pacific pocket mouse) (Eukaryotes > Animals > Mammals > Rodents)
Projected from a reference pathway through KEGG orthologs, so not all of it need apply to this organism.
Class: Organismal Systems > Endocrine system

## Interactions and regulation (reference wiring, genes placed by orthology)
* Key: -> activation, -| inhibition, => induced expression, =| repressed expression, --- binding, -+- dissociation, ..> indirect effect, -/- lost interaction, ... state change.
* Prl -> Prlr
* Prlr -> Jak2
* Jak2 -> Shc1 group (Shc1, Shc2, Shc3, Shc4)
* Shc1 group -> Src; Grb2
* Src -> Pik3cb group (Pik3cb, Pik3ca, Pik3cd, Pik3r2, Pik3r3, Pik3r1)
* Pik3cb group -> Phosphatidylinositol-3,4,5-trisphosphate
* Phosphatidylinositol-3,4,5-trisphosphate -> Akt2 group (Akt2, Akt3, Akt1, 125363440 [AKT])
* Akt2 group -| Foxo3 (phosphorylation)
* Foxo3 => Galt
* Grb2 -> Sos1/Sos2
* Sos1/Sos2 -> Hras/Kras/Nras
* Hras/Kras/Nras -> Raf1; Mapk9/Mapk8/Mapk10
* Mapk9/Mapk8/Mapk10 -> Mapk13 group (Mapk13, Mapk14, Mapk11, Mapk12)
* Mapk13 group -> Mapk3/Mapk1
* Mapk3/Mapk1 -> Fos (indirect effect)
* Fos => Ccnd1
* Raf1 -> Map2k1/Map2k2 (phosphorylation)
* Raf1 -> Pik3cb group
* Raf1 -> Phosphatidylinositol-3,4,5-trisphosphate
* Akt2 group -| Gsk3b (phosphorylation)
* Gsk3b -| Ccnd1 (phosphorylation)
* Map2k1/Map2k2 -> Mapk3/Mapk1 (phosphorylation)
* Jak2 -> Stat1 group (Stat1, Stat3, Stat5b, 125366352 [STAT5A])
* Stat1 group => Ccnd1; Cish; Tnfsf11; Elf5; Lhcgr; Esr1/Esr2; Irf1; Prlr; Slc2a2; Gck
* Cish -| Prlr
* Socs1 group (Socs1, Socs2, Socs3, Socs4, Socs5, Socs6, Socs7, 125342397 [SOCS5]) -| Jak2; Stat1 group
* Tnfsf11 -> Tnfrsf11a
* Tnfrsf11a -> Nfkb1/Rela (indirect effect)
* Nfkb1/Rela => Ccnd1
* Cga/Lhb -> Lhcgr
* Lhcgr -> 125346105 [CYP17A] (indirect effect)

## Genes
* 125346105: steroid 17alpha-monooxygenase / 17alpha-hydroxyprogesterone deacetylase [K00512; EC 1.14.14.19, 1.14.14.32]
* Pik3cb (125342393): phosphatidylinositol 4,5-bisphosphate 3-kinase catalytic subunit beta isoform [K00922; EC 2.7.1.153]
* Pik3ca (125351954): phosphatidylinositol 4,5-bisphosphate 3-kinase catalytic subunit alpha isoform [K00922; EC 2.7.1.153]
* Pik3cd (125354550): LOW QUALITY PROTEIN: phosphatidylinositol 4,5-bisphosphate 3-kinase catalytic subunit delta isoform [K00922; EC 2.7.1.153]
* Galt (125366498): galactose-1-phosphate uridylyltransferase isoform X1 [K00965; EC 2.7.7.12]
* Nfkb1 (125341680): nuclear factor NF-kappa-B p105 subunit isoform X1 [K02580]
* Pik3r2 (125348916): phosphatidylinositol 3-kinase regulatory subunit beta [K02649]
* Pik3r3 (125355095): phosphatidylinositol 3-kinase regulatory subunit gamma [K02649]
* Pik3r1 (125367817): phosphatidylinositol 3-kinase regulatory subunit alpha isoform X1 [K02649]
* Hras (125362333): GTPase HRas isoform X1 [K02833]
* Gsk3b (125351736): glycogen synthase kinase-3 beta isoform X1 [K03083; EC 2.7.11.26]
* Sos1 (125356532): son of sevenless homolog 1 isoform X1 [K03099]
* Sos2 (125363420): son of sevenless homolog 2 isoform X1 [K03099]
* Lhcgr (125355991): lutropin-choriogonadotropic hormone receptor [K04248]
* Grb2 (125365698): growth factor receptor-bound protein 2 isoform X1 [K04364]
* Raf1 (125358819): RAF proto-oncogene serine/threonine-protein kinase isoform X1 [K04366; EC 2.7.11.1]
* Map2k1 (125340362): dual specificity mitogen-activated protein kinase kinase 1 [K04368; EC 2.7.12.2]
* Map2k2 (125348606): dual specificity mitogen-activated protein kinase kinase 2 [K04369; EC 2.7.12.2]
* Mapk3 (125340801): mitogen-activated protein kinase 3 [K04371; EC 2.7.11.24]
* Mapk1 (125349325): mitogen-activated protein kinase 1 [K04371; EC 2.7.11.24]
* Fos (125363230): protein c-Fos [K04379]
* Mapk9 (125341845): mitogen-activated protein kinase 9 isoform X1 [K04440; EC 2.7.11.24]
* Mapk8 (125346549): mitogen-activated protein kinase 8 isoform X1 [K04440; EC 2.7.11.24]
* Mapk10 (125364712): mitogen-activated protein kinase 10 isoform X1 [K04440; EC 2.7.11.24]
* Mapk13 (125352181): mitogen-activated protein kinase 13 [K04441; EC 2.7.11.24]
* Mapk14 (125352654): mitogen-activated protein kinase 14 isoform X1 [K04441; EC 2.7.11.24]
* Mapk11 (125356681): LOW QUALITY PROTEIN: mitogen-activated protein kinase 11 [K04441; EC 2.7.11.24]
* Mapk12 (125357039): mitogen-activated protein kinase 12 isoform X1 [K04441; EC 2.7.11.24]
* Jak2 (125339535): tyrosine-protein kinase JAK2 [K04447; EC 2.7.10.2]
* Akt2 (125338979): RAC-beta serine/threonine-protein kinase [K04456; EC 2.7.11.1]
* Akt3 (125359645): RAC-gamma serine/threonine-protein kinase isoform X1 [K04456; EC 2.7.11.1]
* 125363440: RAC serine/threonine-protein kinase [K04456; EC 2.7.11.1]
* Akt1 (125363452): RAC-alpha serine/threonine-protein kinase [K04456; EC 2.7.11.1]
* Ccnd1 (125362637): G1/S-specific cyclin-D1 [K04503]
* Stat3 (125366353): signal transducer and activator of transcription 3 isoform X1 [K04692]
* Socs1 (125340643): suppressor of cytokine signaling 1 [K04694]
* Socs2 (125360252): suppressor of cytokine signaling 2 [K04695]
* Socs3 (125365407): suppressor of cytokine signaling 3 [K04696]
* Socs4 (125363645): suppressor of cytokine signaling 4 [K04697]
* 125342397: suppressor of cytokine signaling 5-like [K04698]
* Socs5 (125356473): suppressor of cytokine signaling 5 [K04698]
* Socs6 (125363893): suppressor of cytokine signaling 6 [K04699]
* Socs7 (125365371): suppressor of cytokine signaling 7 isoform X1 [K04699]
* Cish (125342423): cytokine-inducible SH2-containing protein [K04701]
* Rela (125361933): transcription factor p65 isoform X1 [K04735]
* Prlr (125367681): prolactin receptor [K05081]
* Tnfrsf11a (125363986): tumor necrosis factor receptor superfamily member 11A [K05147]
* Prl (125352248): prolactin [K05439]
* Tnfsf11 (125347869): tumor necrosis factor ligand superfamily member 11 [K05473]
* Src (125353459): proto-oncogene tyrosine-protein kinase Src [K05704; EC 2.7.10.2]
* Shc1 (125360001): SHC-transforming protein 1 isoform X1 [K06279]
* Slc2a2 (125351982): MFS transporter, SP family, solute carrier family 2 (facilitated glucose transporter), member 2 [K07593]
* Kras (125342925): GTPase KRas isoform X1 [K07827]
* Nras (125355453): GTPase NRas [K07828]
* Lhb (125338873): lutropin subunit beta [K08521]
* Cga (125357664): glycoprotein hormones alpha chain [K08522]
* Esr1 (125357415): estrogen receptor isoform X1 [K08550]
* Esr2 (125363128): estrogen receptor beta isoform X1 [K08551]
* Foxo3 (125357071): forkhead box protein O3 [K09408]
* Irf1 (125341924): interferon regulatory factor 1 [K09444]
* Stat1 (125350458): signal transducer and activator of transcription 1-alpha/beta [K11220]
* 125366352: signal transducer and activator of transcription 5A [K11223]
* Stat5b (125365131): signal transducer and activator of transcription 5B isoform X1 [K11224]
* Gck (125345524): hexokinase-4 [K12407; EC 2.7.1.2]
* Elf5 (125362306): ETS-related transcription factor Elf-5 [K17101]
* Shc2 (125347922): SHC-transforming protein 2 [K17447]
* Shc3 (125355540): SHC-transforming protein 3 [K17448]
* Shc4 (125340436): SHC-transforming protein 4 [K17449]
